Ubiquinone biosynthesis in Maridesulfovibrio ferrireducens

Class: Cofactor biosynthesis. Proteins placed by automatic annotation (unreviewed entries).

Member: demethylmenaquinone methyltransferase (EC 2.1.1.163). Genes: menG (SAMN05660337_1824, A0A1G9G426)
  a 2-demethylmenaquinol + S-adenosyl-L-methionine = a menaquinol + S-adenosyl-L-homocysteine + H(+) [RHEA:42640]
